One subsystem of EMBL GEMs Erythrobacter vulgaris, a genome-scale metabolic model of Erythrobacter vulgaris: 14 reactions and 2 genes.
The model file names no subsystems; reactions are grouped by the subsystem or pathway that their identifiers have in BiGG, VMH, KEGG or MetaCyc, so a group may be only a fragment of its pathway.

1. DPHAPC100
   CoA + C10:0-Medium-chain length Polyhydroxyalkanoate. → (R)-Hydroxydecanoyl-CoA + Medium-chain length Polyhydroxyalkanoate growing.  (cytosol)
   Genes: WP_084573106.1

2. PHAPC100
   (R)-Hydroxydecanoyl-CoA + Medium-chain length Polyhydroxyalkanoate growing. → CoA + C10:0-Medium-chain length Polyhydroxyalkanoate.  (cytosol)
   Genes: WP_040963974.1

3. PHAPC120
   (R)-3-Hydroxydodecanoyl-CoA + Medium-chain length Polyhydroxyalkanoate growing. → CoA + C12:0-Medium-chain length Polyhydroxyalkanoate.  (cytosol)
   Genes: WP_040963974.1

4. DPHAPC120
   CoA + C12:0-Medium-chain length Polyhydroxyalkanoate. → (R)-3-Hydroxydodecanoyl-CoA + Medium-chain length Polyhydroxyalkanoate growing.  (cytosol)
   Genes: WP_084573106.1

5. PHAPC121
   (R)-Hydroxydodecanoyl-5-en-CoA + Medium-chain length Polyhydroxyalkanoate growing. → CoA + C12:1-Medium-chain length Polyhydroxyalkanoate.  (cytosol)
   Genes: WP_040963974.1

6. DPHAPC121
   CoA + C12:1-Medium-chain length Polyhydroxyalkanoate. → (R)-Hydroxydodecanoyl-5-en-CoA + Medium-chain length Polyhydroxyalkanoate growing.  (cytosol)
   Genes: WP_084573106.1

7. PHAPC140
   (R)-3-hydroxytetradecanoyl-coa + Medium-chain length Polyhydroxyalkanoate growing. → CoA + C14:0-Medium-chain length Polyhydroxyalkanoate.  (cytosol)
   Genes: WP_040963974.1

8. DPHAPC140
   CoA + C14:0-Medium-chain length Polyhydroxyalkanoate. → (R)-3-hydroxytetradecanoyl-coa + Medium-chain length Polyhydroxyalkanoate growing.  (cytosol)
   Genes: WP_084573106.1

9. PHAPC141
   (R)-3-hydroxy-cis-myristol-7-eoyl-CoA + Medium-chain length Polyhydroxyalkanoate growing. → CoA + C14:1-Medium-chain length Polyhydroxyalkanoate.  (cytosol)
   Genes: WP_040963974.1

10. DPHAPC141
   CoA + C14:1-Medium-chain length Polyhydroxyalkanoate. → (R)-3-hydroxy-cis-myristol-7-eoyl-CoA + Medium-chain length Polyhydroxyalkanoate growing.  (cytosol)
   Genes: WP_084573106.1

11. PHAPC60
   (R)-Hydroxyhexanoyl-CoA + Medium-chain length Polyhydroxyalkanoate growing. → CoA + C6:0-Medium-chain length Polyhydroxyalkanoate  (cytosol)
   Genes: WP_040963974.1

12. DPHAPC60
   CoA + C6:0-Medium-chain length Polyhydroxyalkanoate → (R)-Hydroxyhexanoyl-CoA + Medium-chain length Polyhydroxyalkanoate growing.  (cytosol)
   Genes: WP_084573106.1

13. PHAPC80
   (R)-Hydroxyoctanoyl-CoA + Medium-chain length Polyhydroxyalkanoate growing. → CoA + C8:0-Medium-chain length Polyhydroxyalkanoate.  (cytosol)
   Genes: WP_040963974.1

14. DPHAPC80
   CoA + C8:0-Medium-chain length Polyhydroxyalkanoate. → (R)-Hydroxyoctanoyl-CoA + Medium-chain length Polyhydroxyalkanoate growing.  (cytosol)
   Genes: WP_084573106.1

Genes: WP_084573106.1, WP_040963974.1

Subsystem: PHAs Metabolism